Pathway: Arginine biosynthesis - Psychroserpens sp. NJDZ02
KEGG pathway psyn00220
Organism: Psychroserpens sp. NJDZ02 (Prokaryotes > Bacteria > Bacteroidota > Psychroserpens)
Derived from the reference map by orthology, which does not show that the pathway is active here.
Class: Metabolism > Amino acid metabolism

## Arginine biosynthesis, glutamate => acetylcitrulline => arginine (module M00845, partly present)
Step 1: L-Glutamate => N-Acetyl-L-glutamate. Reaction R00259. No gene is listed for this step.
Step 2: N-Acetyl-L-glutamate => N-Acetyl-L-glutamate 5-phosphate. ATP + N-Acetyl-L-glutamate <=> ADP + N-Acetyl-L-glutamate 5-phosphate (R02649, EC 2.7.2.8). Catalysed by acetylglutamate kinase: argB (E9099_07345).
Step 3: N-Acetyl-L-glutamate 5-phosphate => N-Acetyl-L-glutamate 5-semialdehyde. N-Acetyl-L-glutamate 5-semialdehyde + Orthophosphate + NADP+ <=> N-Acetyl-L-glutamate 5-phosphate + NADPH + H+ (R03443, EC 1.2.1.38). Catalysed by N-acetyl-gamma-glutamyl-phosphate reductase: E9099_07325.
Step 4: N-Acetyl-L-glutamate 5-semialdehyde => N-Acetylornithine. N-Acetylornithine + 2-Oxoglutarate <=> N-Acetyl-L-glutamate 5-semialdehyde + L-Glutamate (R02283, EC 2.6.1.11). Catalysed by acetylornithine/N-succinyldiaminopimelate aminotransferase: E9099_07335, E9099_02100.
Step 5: N-Acetylornithine + Carbamoyl phosphate => N-Acetyl-L-citrulline. Reaction R07245. No gene is listed for this step.
Step 6: N-Acetyl-L-citrulline => L-Citrulline. N-Acetyl-L-citrulline + H2O <=> Acetate + L-Citrulline (R09107, EC 3.5.1.16). Catalysed by acetylornithine deacetylase: E9099_07350.
Step 7: L-Citrulline + L-Aspartate => N-(L-Arginino)succinate. ATP + L-Citrulline + L-Aspartate <=> AMP + Diphosphate + N-(L-Arginino)succinate (R01954, EC 6.3.4.5). Catalysed by argininosuccinate synthase: E9099_07320.
Step 8: N-(L-Arginino)succinate => L-Arginine + Fumarate. N-(L-Arginino)succinate <=> Fumarate + L-Arginine (R01086, EC 4.3.2.1). Catalysed by argininosuccinate lyase: argH (E9099_07355).

## Ornithine-ammonia cycle (module M00978, partly present)
Step 1: Ammonia => L-Glutamine. ATP + L-Glutamate + Ammonia <=> ADP + Orthophosphate + L-Glutamine (R00253, EC 6.3.1.2). Catalysed by glutamine synthetase: E9099_11595, E9099_11600.
Step 2: L-Glutamine => Carbamoyl phosphate. 2 ATP + L-Glutamine + HCO3- + H2O <=> 2 ADP + Orthophosphate + L-Glutamate + Carbamoyl phosphate (R00575, EC 6.3.5.5). Catalysed by carbamoyl-phosphate synthase large subunit: carB (E9099_12715); carbamoyl-phosphate synthase small subunit: carA (E9099_11065).
Step 3: Carbamoyl phosphate => L-Citrulline. Reaction R01398. No gene is listed for this step.
Step 4: L-Citrulline => N-(L-Arginino)succinate. Reaction R01954 (E9099_07320), as in step 7 of module M00845.
Step 5: N-(L-Arginino)succinate => L-Arginine. Reaction R01086 (argH), as in step 8 of module M00845.
Step 6: L-Arginine => CO2 + Ammonia. Reaction R13308. No gene is listed for this step.

## Further reactions
- N-Acetylornithine => L-Ornithine. N-Acetylornithine + H2O <=> Acetate + L-Ornithine (R00669, EC 3.5.1.16). Catalysed by acetylornithine deacetylase: E9099_07350.
- L-Glutamate <=> Ammonia. L-Glutamate + NAD+ + H2O <=> 2-Oxoglutarate + Ammonia + NADH + H+ (R00243, EC 1.4.1.2). Catalysed by glutamate dehydrogenase: E9099_13765.
- L-Glutamate <=> Ammonia. L-Glutamate + NADP+ + H2O <=> 2-Oxoglutarate + Ammonia + NADPH + H+ (R00248, EC 1.4.1.4). Catalysed by glutamate dehydrogenase (NADP+): E9099_08185.
- L-Glutamine => Ammonia. L-Glutamine + H2O <=> L-Glutamate + Ammonia (R00256, EC 3.5.1.2, 6.3.5.5). Catalysed by glutaminase: E9099_15405; carbamoyl-phosphate synthase large subunit: carB; carbamoyl-phosphate synthase small subunit: carA.
- 2-Oxoglutarate => L-Glutamate. L-Aspartate + 2-Oxoglutarate <=> Oxaloacetate + L-Glutamate (R00355, EC 2.6.1.1). Catalysed by aspartate aminotransferase: E9099_02925, E9099_04035.
